Siroheme biosynthesis in Deminuibacter soli

Class: Porphyrin-containing compound metabolism. Proteins placed by automatic annotation (unreviewed entries).

Sub-pathway: sirohydrochlorin from precorrin-2
Step 1 of 1: precorrin-2 dehydrogenase (EC 1.3.1.76). Genes: DXN05_00065 (A0A3E1NNC2)
  precorrin-2 + NAD(+) = sirohydrochlorin + NADH + 2 H(+) [RHEA:15613]
